MapMan bin: Protein modification > phosphorylation > TKL protein kinase superfamily > LRR-X protein kinase families
Species: Carica papaya
Database: MapMan bin assignment (PLAZA 5.0)
Identifier: 18.4.1.10
Parent bin: Protein modification > phosphorylation > TKL protein kinase superfamily
Child terms with annotated genes: Protein modification > phosphorylation > TKL protein kinase superfamily > LRR-X protein kinase families > protein kinase (LRR-Xa) (1); Protein modification > phosphorylation > TKL protein kinase superfamily > LRR-X protein kinase families > protein kinase (LRR-Xb) (8); Protein modification > phosphorylation > TKL protein kinase superfamily > LRR-X protein kinase families > protein kinase (LRR-Xc) (1)

Protein modification > phosphorylation > TKL protein kinase superfamily > LRR-X protein kinase families > protein kinase (LRR-Xa) (1):
- Cpa.g.sc5.313

Protein modification > phosphorylation > TKL protein kinase superfamily > LRR-X protein kinase families > protein kinase (LRR-Xb) (8):
Cpa.g.c30789.1, Cpa.g.sc107.30, Cpa.g.sc12.56, Cpa.g.sc2.117, Cpa.g.sc2.62, Cpa.g.sc229.12, Cpa.g.sc49.85, Cpa.g.sc72.20

Protein modification > phosphorylation > TKL protein kinase superfamily > LRR-X protein kinase families > protein kinase (LRR-Xc) (1):
Cpa.g.sc92.45
